Glycogen biosynthesis in Anoxybacteroides tepidamans

Class: Glycan biosynthesis. Proteins placed by automatic annotation (unreviewed entries).

Member: glucose-1-phosphate adenylyltransferase (EC 2.7.7.27). Genes: glgC (HNQ34_003360, A0A7W8IT96)
  alpha-D-glucose 1-phosphate + ATP + H(+) = ADP-alpha-D-glucose + diphosphate [RHEA:12120]
Member: starch synthase (EC 2.4.1.21). Genes: glgA (HNQ34_003358, A0A7W8IT69)
  [(1->4)-alpha-D-glucosyl](n) + ADP-alpha-D-glucose = [(1->4)-alpha-D-glucosyl](n+1) + ADP + H(+) [RHEA:18189]
Other members. Genes: glgB (HNQ34_003361, A0A7W8IUX7)
